Pathway: Dilated cardiomyopathy - Ochotona princeps (American pika)
KEGG pathway opi05414
Organism: Ochotona princeps (American pika) (Eukaryotes > Animals > Mammals > Lagomorpha)
Derived from the reference map by orthology, which does not show that the pathway is active here.
Class: Human Diseases > Cardiovascular disease

Dilated cardiomyopathy (DCM) is a heart muscle disease characterised by dilation and impaired contraction of the left or both ventricles that results in progressive heart failure and sudden cardiac death from ventricular arrhythmia. Genetically inherited forms of DCM ("familial" DCM) have been identified in 25-35% of patients presenting with this disease, and the inherited gene defects are an important cause of "familial" DCM. The pathophysiology may be separated into two categories: defects in force generation and defects in force transmission. In cases where an underlying pathology cannot be identified, the patient is diagnosed with an "idiopathic" DCM. Current hypotheses regarding causes of "idiopathic" DCM focus on myocarditis induced by enterovirus and subsequent autoimmune myocardium impairments. Antibodies to the beta1-adrenergic receptor (beta1AR), which are detected in a substantial number of patients with "idiopathic" DCM, may increase the concentration of intracellular cAMP and intracellular Ca2+, a condition often leading to a transient hyper-performance of the heart followed by depressed heart function and heart failure.

Interactions and regulation (reference wiring, genes placed by orthology)
LAMA1/LAMA2 binds DAG1.
DAG1 binds DAG1.
DAG1 binds the complex of SGCD + SGCG + SGCB + SGCA/SGCE.
The complex of ITGA1 group (ITGA1, ITGA2, ITGA2B, ITGA3, ITGA4, ITGA5, ITGA6, ITGA7, ITGA8, ITGA9, ITGA10, ITGA11, ITGAV) + ITGB1 group (ITGB1, ITGB3, ITGB4, ITGB5, ITGB6, ITGB7, ITGB8, 101532669 [ITGB1]) binds ACTG1/ACTB.
SSPN binds the complex of SGCD + SGCG + SGCB + SGCA/SGCE.
CAV3 binds NOS1.
NOS1 binds the complex of SNTA1/SNTB1/SNTB2 + DTNA.
ADRB1 activates 101526074 [GNAS].
101526074 [GNAS] activates ADCY1 group (ADCY1, ADCY2, ADCY3, ADCY4, ADCY5, ADCY6, ADCY7, ADCY8, ADCY9).
ADCY1 group activates 3',5'-Cyclic AMP.
3',5'-Cyclic AMP activates PRKACA/PRKACB/101525119 [PKA].
PRKACA/PRKACB/101525119 [PKA] activates CACNA1C group (CACNA1C, CACNA1D, CACNA1F, CACNA1S, CACNB1, CACNB2, CACNB3, CACNB4, CACNA2D1, CACNA2D2, CACNA2D3, CACNA2D4, CACNG1, CACNG2, CACNG3, CACNG4, CACNG5, CACNG6, CACNG7) and RYR2 by phosphorylation.
PRKACA/PRKACB/101525119 [PKA] inhibits PLN by phosphorylation.
PLN inhibits ATP2A1/ATP2A2/ATP2A3.
TNNC1 binds TNNI3 and TNNT2.
TNNT2 binds TNNI3 and TPM1 group (TPM1, TPM2, TPM3, TPM4).
TNNI3 binds ACTC1.
ACTC1 binds TPM1 group.

Genes
TNF (101525561): tumor necrosis factor isoform X2 [K03156]
ADRB1 (101519586): beta-1 adrenergic receptor [K04141]
PRKACA (101516221): cAMP-dependent protein kinase catalytic subunit alpha [K04345; EC 2.7.11.11]
101525119: cAMP-dependent protein kinase catalytic subunit alpha-like [K04345; EC 2.7.11.11]
PRKACB (101534210): cAMP-dependent protein kinase catalytic subunit beta isoform X1 [K04345; EC 2.7.11.11]
101526074: neuroendocrine secretory protein 55-like [K04632]
CACNA1C (101536063): voltage-dependent L-type calcium channel subunit alpha-1C isoform X1 [K04850]
CACNA1D (101524545): voltage-dependent L-type calcium channel subunit alpha-1D isoform X1 [K04851]
CACNA1F (101519864): voltage-dependent L-type calcium channel subunit alpha-1F isoform X1 [K04853]
CACNA1S (101529015): voltage-dependent L-type calcium channel subunit alpha-1S [K04857]
CACNA2D1 (101516203): LOW QUALITY PROTEIN: voltage-dependent calcium channel subunit alpha-2/delta-1 [K04858]
CACNA2D2 (101534779): voltage-dependent calcium channel subunit alpha-2/delta-2 isoform X1 [K04859]
CACNA2D3 (101524785): voltage-dependent calcium channel subunit alpha-2/delta-3 [K04860]
CACNA2D4 (101520882): voltage-dependent calcium channel subunit alpha-2/delta-4 [K04861]
CACNB1 (101524421): voltage-dependent L-type calcium channel subunit beta-1 isoform X1 [K04862]
CACNB2 (101520306): voltage-dependent L-type calcium channel subunit beta-2 isoform X1 [K04863]
CACNB3 (101528200): voltage-dependent L-type calcium channel subunit beta-3 isoform X1 [K04864]
CACNB4 (101534179): voltage-dependent L-type calcium channel subunit beta-4 isoform X1 [K04865]
CACNG1 (101524263): voltage-dependent calcium channel gamma-1 subunit [K04866]
CACNG2 (101534480): voltage-dependent calcium channel gamma-2 subunit [K04867]
CACNG3 (101523852): voltage-dependent calcium channel gamma-3 subunit [K04868]
CACNG4 (101524033): voltage-dependent calcium channel gamma-4 subunit [K04869]
CACNG5 (101523793): voltage-dependent calcium channel gamma-5 subunit [K04870]
CACNG6 (101536625): voltage-dependent calcium channel gamma-6 subunit isoform X1 [K04871]
CACNG7 (101534585): voltage-dependent calcium channel gamma-7 subunit [K04872]
RYR2 (101526944): ryanodine receptor 2 [K04962]
IGF1 (101526004): insulin-like growth factor I isoform X2 [K05459]
LAMA1 (101521451): laminin subunit alpha-1 [K05637]
LAMA2 (101523287): laminin subunit alpha-2 [K05637]
ACTG1 (101518086): actin, cytoplasmic 2 [K05692]
ACTB (101525072): actin, cytoplasmic 1 [K05692]
ITGB1 (101516514): integrin beta-1 [K05719]
101532669: LOW QUALITY PROTEIN: integrin beta-1-like [K05719]
SLC8A3 (101516653): sodium/calcium exchanger 3 isoform X3 [K05849]
SLC8A2 (101533536): sodium/calcium exchanger 2 isoform X1 [K05849]
SLC8A1 (101535274): sodium/calcium exchanger 1 isoform X1 [K05849]
PLN (101531850): cardiac phospholamban [K05852]
ATP2A1 (101528226): sarcoplasmic/endoplasmic reticulum calcium ATPase 1 isoform X1 [K05853; EC 7.2.2.10]
ATP2A2 (101534415): sarcoplasmic/endoplasmic reticulum calcium ATPase 2 [K05853; EC 7.2.2.10]
ATP2A3 (101534898): sarcoplasmic/endoplasmic reticulum calcium ATPase 3 [K05853; EC 7.2.2.10]
TNNC1 (101519670): troponin C, slow skeletal and cardiac muscles [K05865]
DAG1 (101526389): dystroglycan 1 [K06265]
ITGA2B (101520786): integrin alpha-IIb [K06476]
ITGA1 (101525898): integrin alpha-1 [K06480]
ITGA2 (101526149): integrin alpha-2 [K06481]
ITGA3 (101530218): integrin alpha-3 isoform X1 [K06482]
ITGA4 (101530158): LOW QUALITY PROTEIN: integrin alpha-4 [K06483]
ITGA5 (101526395): integrin alpha-5 [K06484]
ITGA6 (101530070): integrin alpha-6 isoform X1 [K06485]
ITGAV (101535157): integrin alpha-V [K06487]
ITGB3 (101535964): integrin beta-3 [K06493]
ITGB4 (101524034): integrin beta-4 isoform X1 [K06525]
ITGA7 (101533998): integrin alpha-7 isoform X1 [K06583]
ITGA8 (101536231): integrin alpha-8 [K06584]
ITGA9 (101516513): integrin alpha-9 [K06585]
ITGA10 (101516820): integrin alpha-10 isoform X1 [K06586]
ITGA11 (101530576): integrin alpha-11 [K06587]
ITGB5 (101525317): integrin beta-5 [K06588]
ITGB6 (101525955): integrin beta-6 isoform X1 [K06589]
ITGB7 (101522465): integrin beta-7 [K06590]
ITGB8 (101523918): integrin beta-8 [K06591]
DES (101534266): desmin [K07610]
ADCY1 (101533323): adenylate cyclase type 1 [K08041; EC 4.6.1.1]
ADCY2 (101528674): adenylate cyclase type 2 [K08042; EC 4.6.1.1]
ADCY3 (101529277): adenylate cyclase type 3 isoform X1 [K08043; EC 4.6.1.1]
ADCY4 (101527552): adenylate cyclase type 4 isoform X2 [K08044; EC 4.6.1.1]
ADCY5 (101526286): adenylate cyclase type 5 [K08045; EC 4.6.1.1]
ADCY6 (101528764): adenylate cyclase type 6 isoform X1 [K08046; EC 4.6.1.1]
ADCY7 (101519430): adenylate cyclase type 7 [K08047; EC 4.6.1.1]
ADCY8 (101523667): adenylate cyclase type 8 isoform X1 [K08048; EC 4.6.1.1]
ADCY9 (101517485): adenylate cyclase type 9 [K08049; EC 4.6.1.1]
TPM3 (101524569): tropomyosin alpha-3 chain isoform X1 [K09290]
AGT (101532109): angiotensinogen [K09821]
MYL2 (101533043): myosin regulatory light chain 2, ventricular/cardiac muscle isoform [K10351]
TPM1 (101523734): tropomyosin alpha-1 chain isoform X1 [K10373]
TPM2 (101533399): tropomyosin 2 [K10374]
TPM4 (101535879): tropomyosin 4 [K10375]
TNNI3 (101533210): troponin I, cardiac muscle [K12044]
TNNT2 (101527441): troponin T, cardiac muscle [K12045]
ACTC1 (101524138): actin, alpha cardiac muscle 1 isoform X1 [K12314]
SGCD (101527974): delta-sarcoglycan [K12563]
SGCG (101518506): gamma-sarcoglycan [K12564]
SGCA (101524256): alpha-sarcoglycan [K12565]
SGCB (101519103): beta-sarcoglycan [K12566]
TTN (101518430): titin isoform X1 [K12567; EC 2.7.11.1]
MYBPC3 (101527713): myosin-binding protein C, cardiac-type [K12568]
EMD (101525320): emerin [K12569]
LMNA (101518714): lamin A/C [K12641]
MYL3 (101536163): myosin light chain 3 isoform X2 [K12749]
CAV3 (101526057): caveolin-3 [K12959]
NOS1 (101522087): nitric oxide synthase, brain isoform X2 [K13240; EC 1.14.13.39]
101529904: transforming growth factor beta-1 proprotein-like [K13375]
TGFB1 (101533379): transforming growth factor beta-1 proprotein [K13375]
TGFB2 (101516556): transforming growth factor beta-2 proprotein isoform X1 [K13376]
TGFB3 (101525102): transforming growth factor beta-3 proprotein [K13377]
SSPN (101534893): sarcospan [K22194]
SNTA1 (101529611): alpha-syntrophin [K24063]
SNTB1 (101516975): beta-syntrophin [K24064]
SNTB2 (101530281): beta-syntrophin [K24064]
DTNA (101518365): dystrobrevin alpha [K26998]
SGCE (101532849): epsilon-sarcoglycan [K27061]
